PpGpp biosynthesis in Thalassotalea euphylliae

Class: Purine metabolism. Proteins placed by automatic annotation (unreviewed entries).

Sub-pathway: ppGpp from GDP
Step 1 of 1: guanosine-3',5'-bis(diphosphate) 3'-diphosphatase (EC 3.1.7.2). Genes: DXX94_11030 (A0A3E0U3R1)
  guanosine 3',5'-bis(diphosphate) + H2O = GDP + diphosphate + H(+) [RHEA:14253]
